Organism: Saccharum spontaneum
Source: MapMan bin assignment (PLAZA 5.0)

Genes assigned to this bin (12):
Sspon.01G0034660-1B, Sspon.04G0002420-3D, Sspon.03G0019510-3D, Sspon.03G0003170-1A, Sspon.03G0019510-1P, Sspon.03G0003170-2C, Sspon.01G0034660-3D, Sspon.04G0002420-1A, Sspon.03G0019510-1A, Sspon.04G0002420-2C, Sspon.01G0034660-2C, Sspon.01G0034660-1P

MapMan bin: Solute transport > carrier-mediated transport > CDF superfamily > CDF family > manganese cation transporter (Mn-CDF)
Identifier: 24.2.9.2.2
Parent bin: Solute transport > carrier-mediated transport > CDF superfamily > CDF family
